Phosphatidylcholine biosynthesis in Plectosphaerella cucumerina

Class: Phospholipid metabolism. Proteins placed by automatic annotation (unreviewed entries).

Member: phosphatidylethanolamine N-methyltransferase (EC 2.1.1.17). Genes: B0T11DRAFT_5489 (A0A8K0TNE8)
  a 1,2-diacyl-sn-glycero-3-phosphoethanolamine + S-adenosyl-L-methionine = a 1,2-diacyl-sn-glycero-3-phospho-N-methylethanolamine + S-adenosyl-L-homocysteine + H(+) [RHEA:11164]
Member: phosphatidyl-N-methylethanolamine N-methyltransferase (EC 2.1.1.71). Genes: B0T11DRAFT_329641 (A0A8K0X118)
  a 1,2-diacyl-sn-glycero-3-phospho-N-methylethanolamine + S-adenosyl-L-methionine = a 1,2-diacyl-sn-glycero-3-phospho-N,N-dimethylethanolamine + S-adenosyl-L-homocysteine + H(+) [RHEA:32735]
  a 1,2-diacyl-sn-glycero-3-phospho-N,N-dimethylethanolamine + S-adenosyl-L-methionine = a 1,2-diacyl-sn-glycero-3-phosphocholine + S-adenosyl-L-homocysteine + H(+) [RHEA:32739]
